Regulon: BnaA05g15460D targets
Species: Brassica napus
Database: PlantRegMap
Method: promoter motif matches that lie in conserved elements or pass the FunTFBS conservation filter

Targets with a functional binding site (FunTFBS) (29):
BnaC08g49310D, BnaA06g02680D, BnaCnng68760D, BnaA02g01540D, BnaC03g10990D, BnaC04g36510D, BnaC03g75620D, BnaCnng21170D, BnaC03g66380D, BnaA03g26300D, BnaA09g35450D, BnaC05g20810D, BNAC07G29870D, BnaC08g03560D, BnaCnng68770D, BnaC08g41050D, BnaA09g54430D, BnaA07g30450D, BnaA06g38650D, BnaA02g32410D, BnaCnng00660D, BnaC06g08950D, BnaC05g08150D, BnaCnng45360D, BnaC04g39740D,
BnaC08g11350D, BnaCnng76770D, BnaAnng38200D, BNAC08G26820D
